A KEGG organism pathway
Organism: Sphingobacterium thalpophilum (Prokaryotes > Bacteria > Bacteroidota > Sphingobacterium)
Genes are placed on KEGG's reference pathway by orthology. The organism may not use every step.

Reactions
  2-Oxo-3-hydroxy-4-phosphobutanoate <=> O-Phospho-4-hydroxy-L-threonine. O-Phospho-4-hydroxy-L-threonine + 2-Oxoglutarate <=> 2-Oxo-3-hydroxy-4-phosphobutanoate + L-Glutamate (R05085, EC 2.6.1.52). Catalysed by phosphoserine aminotransferase: serC (NCTC11429_03466).
  3-Amino-2-oxopropyl phosphate => Pyridoxine phosphate. 3-Amino-2-oxopropyl phosphate + 1-Deoxy-D-xylulose 5-phosphate <=> Pyridoxine phosphate + Orthophosphate + 2 H2O (R05838, EC 2.6.99.2). Catalysed by pyridoxine 5-phosphate synthase: pdxJ (NCTC11429_01932).
  Pyridoxine phosphate => Pyridoxal phosphate. Pyridoxine phosphate + Oxygen <=> Hydrogen peroxide + Pyridoxal phosphate (R00278, EC 1.4.3.5). Catalysed by pyridoxamine 5'-phosphate oxidase: pdxH (NCTC11429_04489).
  O-Phospho-4-hydroxy-L-threonine => 4-Hydroxy-L-threonine. O-Phospho-4-hydroxy-L-threonine + H2O <=> 4-Hydroxy-L-threonine + Orthophosphate (R05086, EC 4.2.3.1). Catalysed by threonine synthase: thrC (NCTC11429_02419).
  Pyridoxine <=> Pyridoxal. Pyridoxine + Oxygen <=> Pyridoxal + Hydrogen peroxide (R01711, EC 1.4.3.5). Catalysed by pyridoxamine 5'-phosphate oxidase: pdxH.
  Pyridoxamine phosphate => Pyridoxal phosphate. Pyridoxamine phosphate + H2O + Oxygen <=> Pyridoxal phosphate + Ammonia + Hydrogen peroxide (R00277, EC 1.4.3.5). Catalysed by pyridoxamine 5'-phosphate oxidase: pdxH.
  Pyridoxamine <=> Pyridoxal. Pyridoxamine + H2O + Oxygen <=> Pyridoxal + Ammonia + Hydrogen peroxide (R01710, EC 1.4.3.5). Catalysed by pyridoxamine 5'-phosphate oxidase: pdxH.

This pathway is Vitamin B6 metabolism - Sphingobacterium thalpophilum.
KEGG pathway stha00750
Class: Metabolism > Metabolism of cofactors and vitamins
